Organism: Arthrobacter woluwensis. Proteins placed by automatic annotation (unreviewed entries).

Member: trehalose-phosphatase (EC 3.1.3.12). Genes: SAMN04489745_3191 (A0A1H4VGF5)
  alpha,alpha-trehalose 6-phosphate + H2O = alpha,alpha-trehalose + phosphate [RHEA:23420]

Pathway: trehalose biosynthesis (glycan biosynthesis) in Arthrobacter woluwensis.
